Cysteine Metabolism in Opitutus terrae PB90 1
Subsystem of EMBL GEMs Opitutus terrae PB90 1, a genome-scale metabolic model of Opitutus terrae PB90 1. It holds 11 reactions and 15 genes.
The model file names no subsystems; reactions are grouped by the subsystem or pathway that their identifiers have in BiGG, VMH, KEGG or MetaCyc, so a group may be only a fragment of its pathway.

- ATP + GTP + H2O + Sulfate → Adenosine 5'-phosphosulfate + GDP + Phosphate + Diphosphate in the cytosol. Sulfate adenyltransferase (EC 2.7.7.4), encoded by WP_012373068.1 or (WP_012376745.1 and WP_012376746.1).
- Adenosine 5'-phosphosulfate + ATP → ADP + H+ + 3'-Phosphoadenylyl sulfate in the cytosol. Adenylyl-sulfate kinase (EC 2.7.1.25), encoded by WP_012376051.1 or WP_012376744.1 or (WP_012376745.1 and WP_012376746.1).
- 3'-Phosphoadenylyl sulfate + Reduced thioredoxin → 2 H+ + Adenosine 3',5'-bisphosphate + Sulfite + Oxidized thioredoxin in the cytosol. Phosphoadenylyl-sulfate reductase (thioredoxin) (EC 1.8.4.8), encoded by WP_012375248.1 or WP_012376652.1.
- H2O + Adenosine 3',5'-bisphosphate → AMP + Phosphate in the cytosol. 3',5'-bisphosphate nucleotidase (EC 3.1.3.7), no gene assigned.
- O-Acetyl-L-serine + Reduced thioredoxin + Thiosulfate ⇌ Acetate + L-Cysteine + H+ + Sulfite + Oxidized thioredoxin in the cytosol. Cysteine synthase  Thiosulfate (EC 2.5.1.47, 2.5.1.49, 4.2.99.8), encoded by WP_012374887.1.
- L-Cysteine + H2O → Hydrogen sulfide + Ammonium + Pyruvate in the cytosol. Cysteine Desulfhydrase (EC 4.4.1.8), encoded by WP_012373204.1.
- O-Acetyl-L-serine + Hydrogen sulfide → Acetate + L-Cysteine + H+ in the cytosol. Cysteine synthase (EC 2.5.1.65), encoded by WP_012374887.1 or WP_012376494.1.
- O-Acetyl-L-serine + Hydrogen sulfide → Acetate + L-Cysteine in the cytosol. Cysteine synthase (EC 2.5.1.47, 2.5.1.65), encoded by WP_012374887.1.
- 5 H+ + 3 Nicotinamide adenine dinucleotide phosphate - reduced + Sulfite → 3 H2O + Hydrogen sulfide + 3 Nicotinamide adenine dinucleotide phosphate in the cytosol. Sulfite reductase  NADPH2 (EC 1.8.1.2), encoded by WP_012375249.1 and WP_012376594.1.
- Acetyl-CoA + L-Serine ⇌ O-Acetyl-L-serine + Coenzyme A in the cytosol. Serine O-acetyltransferase (EC 2.3.1.30), encoded by WP_012375244.1 or WP_012376679.1.
- O-Acetyl-L-serine + Thiosulfate → Acetate + S-Sulfo-L-cysteine in the cytosol. O-acetyl-L-serine sulfhydrylase (EC 2.5.1.47), encoded by WP_012373247.1 or WP_012374887.1.

Genes: WP_012376051.1, WP_012376744.1, WP_012376745.1, WP_012376746.1, WP_012374887.1, WP_012373204.1, WP_012376494.1, WP_012375248.1, WP_012376652.1, WP_012373068.1, WP_012375244.1, WP_012376679.1, WP_012373247.1, WP_012375249.1, WP_012376594.1